DNA replication in Triplophysa tibetana

Class: Genetic information processing. Proteins placed by automatic annotation (unreviewed entries).

Member: ribonucleoside-diphosphate reductase (EC 1.17.4.1). Genes: E1301_Tti012271 (A0A5A9PHS0)
  a 2'-deoxyribonucleoside 5'-diphosphate + [thioredoxin]-disulfide + H2O = a ribonucleoside 5'-diphosphate + [thioredoxin]-dithiol [RHEA:23252]
